Protein glycosylation in Saccharomyces cerevisiae x Saccharomyces kudriavzevii VIN7

Class: Protein modification. Proteins placed by automatic annotation (unreviewed entries).

Member: UDP-N-acetylglucosamine--dolichyl-phosphate N-acetylglucosaminephosphotransferase (EC 2.7.8.15). Genes: VIN7_0387 (H0GCT9), VIN7_5745 (H0GRL5)
  a di-trans,poly-cis-dolichyl phosphate + UDP-N-acetyl-alpha-D-glucosamine = an N-acetyl-alpha-D-glucosaminyl-diphospho-di-trans,poly-cis-dolichol + UMP [RHEA:13289]
Member: chitobiosyldiphosphodolichol beta-mannosyltransferase (EC 2.4.1.142). Genes: VIN7_0269 (H0GCG8), VIN7_5622 (H0GRB5)
  an N,N'-diacetylchitobiosyl-diphospho-di-trans,poly-cis-dolichol + GDP-alpha-D-mannose = a beta-D-Man-(1->4)-beta-D-GlcNAc-(1->4)-alpha-D-GlcNAc-diphospho-di-trans,poly-cis-dolichol + GDP + H(+) [RHEA:13865]
Member: dolichyl-phosphate-mannose--protein mannosyltransferase (EC 2.4.1.109). Genes: VIN7_0038 (H0GBX0), VIN7_0664 (H0GDQ7), VIN7_1975 (H0GGU4), VIN7_2792 (H0GIY4), VIN7_7339 (H0GVA9), VIN7_10137 (H0H1J8)
  a di-trans,poly-cis-dolichyl beta-D-mannosyl phosphate + L-seryl-[protein] = 3-O-(alpha-D-mannosyl)-L-seryl-[protein] + a di-trans,poly-cis-dolichyl phosphate + H(+) [RHEA:17377]
  a di-trans,poly-cis-dolichyl beta-D-mannosyl phosphate + L-threonyl-[protein] = 3-O-(alpha-D-mannosyl)-L-threonyl-[protein] + a di-trans,poly-cis-dolichyl phosphate + H(+) [RHEA:53396]
Member: dolichyl-phosphate beta-D-mannosyltransferase (EC 2.4.1.83). Genes: VIN7_5180 (H0GQ84), VIN7_10603 (H0H2M7)
  a di-trans,poly-cis-dolichyl phosphate + GDP-alpha-D-mannose = a di-trans,poly-cis-dolichyl beta-D-mannosyl phosphate + GDP [RHEA:21184]
Member: dolichyl-diphosphooligosaccharide--protein glycotransferase (EC 2.4.99.18). Genes: VIN7_1784 (H0GGC0), VIN7_7148 (H0GUW3)
  a di-trans,poly-cis-dolichyl diphosphooligosaccharide + L-asparaginyl-[protein] = N(4)-(oligosaccharide-(1->4)-N-acetyl-beta-D-glucosaminyl-(1->4)-N-acetyl-beta-D-glucosaminyl)-L-asparaginyl-[protein] + a di-trans,poly-cis-dolichyl diphosphate + H(+) [RHEA:22980]
Member: GDP-Man:Man1GlcNAc2-PP-dolichol alpha-1,3-mannosyltransferase (EC 2.4.1.132); GDP-Man:Man2GlcNAc2-PP-dolichol alpha-1,6-mannosyltransferase (EC 2.4.1.257). Genes: VIN7_1752 (H0GG91)
  a beta-D-Man-(1->4)-beta-D-GlcNAc-(1->4)-alpha-D-GlcNAc-diphospho-di-trans,poly-cis-dolichol + GDP-alpha-D-mannose = an alpha-D-Man-(1->3)-beta-D-Man-(1->4)-beta-D-GlcNAc-(1->4)-alpha-D-GlcNAc-diphospho-di-trans,poly-cis-dolichol + GDP + H(+) [RHEA:29515]
  an alpha-D-Man-(1->3)-beta-D-Man-(1->4)-beta-D-GlcNAc-(1->4)-alpha-D-GlcNAc-diphospho-di-trans,poly-cis-dolichol + GDP-alpha-D-mannose = an alpha-D-Man-(1->3)-[alpha-D-Man-(1->6)]-beta-D-Man-(1->4)-beta-D-GlcNAc-(1->4)-alpha-D-GlcNAc-diphospho-di-trans,poly-cis-dolichol + GDP + H(+) [RHEA:29519]
Member: GDP-Man:Man3GlcNAc2-PP-dolichol alpha-1,2-mannosyltransferase (EC 2.4.1.131). Genes: VIN7_4194 (H0GMN8), VIN7_9614 (H0H0C3)
  an alpha-D-Man-(1->3)-[alpha-D-Man-(1->6)]-beta-D-Man-(1->4)-beta-D-GlcNAc-(1->4)-alpha-D-GlcNAc-diphospho-di-trans,poly-cis-dolichol + 2 GDP-alpha-D-mannose = an alpha-D-Man-(1->2)-alpha-D-Man-(1->2)-alpha-D-Man-(1->3)-[alpha-D-Man-(1->6)]-beta-D-Man-(1->4)-beta-D-GlcNAc-(1->4)-alpha-D-GlcNAc-diphospho-di-trans,poly-cis-dolichol + 2 GDP + 2 H(+) [RHEA:29523]
Member: dolichyl-P-Man:Man5GlcNAc2-PP-dolichol alpha-1,3-mannosyltransferase (EC 2.4.1.258). Genes: VIN7_0105 (H0GC27), VIN7_5458 (H0GQZ4)
  an alpha-D-Man-(1->2)-alpha-D-Man-(1->2)-alpha-D-Man-(1->3)-[alpha-D-Man-(1->6)]-beta-D-Man-(1->4)-beta-D-GlcNAc-(1->4)-alpha-D-GlcNAc-diphospho-di-trans,poly-cis-dolichol + a di-trans,poly-cis-dolichyl beta-D-mannosyl phosphate = an alpha-D-Man-(1->2)-alpha-D-Man-(1->2)-alpha-D-Man-(1->3)-[alpha-D-Man-(1->3)-alpha-D-Man-(1->6)]-beta-D-Man-(1->4)-beta-D-GlcNAc-(1->4)-alpha-D-GlcNAc-diphospho-di-trans,poly-cis-dolichol + a di-trans,poly-cis-dolichyl phosphate + H(+) [RHEA:29527]
Member: dolichyl-P-Man:Man7GlcNAc2-PP-dolichol alpha-1,6-mannosyltransferase (EC 2.4.1.260). Genes: VIN7_4263 (H0GMU8)
  an alpha-D-Man-(1->2)-alpha-D-Man-(1->2)-alpha-D-Man-(1->3)-[alpha-D-Man-(1->2)-alpha-D-Man-(1->3)-alpha-D-Man-(1->6)]-beta-D-Man-(1->4)-beta-D-GlcNAc-(1->4)-alpha-D-GlcNAc-diphospho-di-trans,poly-cis-dolichol + a di-trans,poly-cis-dolichyl beta-D-mannosyl phosphate = an alpha-D-Man-(1->2)-alpha-D-Man-(1->2)-alpha-D-Man-(1->3)-[alpha-D-Man-(1->2)-alpha-D-Man-(1->3)-[alpha-D-Man-(1->6)]-alpha-D-Man-(1->6)]-beta-D-Man-(1->4)-beta-D-GlcNAc-(1->4)-alpha-D-GlcNAc-diphospho-di-trans,poly-cis-dolichol + a di-trans,poly-cis-dolichyl phosphate + H(+) [RHEA:29535]
Member: dolichyl-P-Glc:Glc2Man9GlcNAc2-PP-dolichol alpha-1,2-glucosyltransferase (EC 2.4.1.256). Genes: VIN7_1999 (H0GGW6), VIN7_7364 (H0GVD0)
  an alpha-D-Glc-(1->3)-alpha-D-Glc-(1->3)-alpha-D-Man-(1->2)-alpha-D-Man-(1->2)-alpha-D-Man-(1->3)-[alpha-D-Man-(1->2)-alpha-D-Man-(1->3)-[alpha-D-Man-(1->2)-alpha-D-Man-(1->6)]-alpha-D-Man-(1->6)]-beta-D-Man-(1->4)-beta-D-GlcNAc-(1->4)-alpha-D-GlcNAc-diphospho-di-trans,poly-cis-dolichol + a di-trans,poly-cis-dolichyl beta-D-glucosyl phosphate = a alpha-D-Glc-(1->2)-alpha-D-Glc-(1->3)-alpha-D-Glc-(1->3)-alpha-D-Man-(1->2)-alpha-D-Man-(1->2)-alpha-D-Man-(1->3)-[alpha-D-Man-(1->2)-alpha-D-Man-(1->3)-[alpha-D-Man-(1->2)-alpha-D-Man-(1->6)]-alpha-D-Man-(1->6)]-beta-D-Man-(1->4)-beta-D-GlcNAc-(1->4)-alpha-D-GlcNAc-diphospho-di-trans,poly-cis-dolichol + a di-trans,poly-cis-dolichyl phosphate + H(+) [RHEA:29543]
Member: dolichyl-P-Glc:Glc1Man9GlcNAc2-PP-dolichol alpha-1,3-glucosyltransferase (EC 2.4.1.265). Genes: VIN7_4501 (H0GNH0)
  an alpha-D-Glc-(1->3)-alpha-D-Man-(1->2)-alpha-D-Man-(1->2)-alpha-D-Man-(1->3)-[alpha-D-Man-(1->2)-alpha-D-Man-(1->3)-[alpha-D-Man-(1->2)-alpha-D-Man-(1->6)]-alpha-D-Man-(1->6)]-beta-D-Man-(1->4)-beta-D-GlcNAc-(1->4)-alpha-D-GlcNAc-diphospho-di-trans,poly-cis-dolichol + a di-trans,poly-cis-dolichyl beta-D-glucosyl phosphate = an alpha-D-Glc-(1->3)-alpha-D-Glc-(1->3)-alpha-D-Man-(1->2)-alpha-D-Man-(1->2)-alpha-D-Man-(1->3)-[alpha-D-Man-(1->2)-alpha-D-Man-(1->3)-[alpha-D-Man-(1->2)-alpha-D-Man-(1->6)]-alpha-D-Man-(1->6)]-beta-D-Man-(1->4)-beta-D-GlcNAc-(1->4)-alpha-D-GlcNAc-diphospho-di-trans,poly-cis-dolichol + a di-trans,poly-cis-dolichyl phosphate + H(+) [RHEA:31307]
Member: ditrans,polycis-polyprenyl diphosphate synthase [(2E,6E)-farnesyl diphosphate specific] (EC 2.5.1.87). Genes: VIN7_5973 (H0GS60)
  n isopentenyl diphosphate + (2E,6E)-farnesyl diphosphate = a di-trans,poly-cis-polyprenyl diphosphate + n diphosphate [RHEA:53008]
Member: dolichyl-phosphate-mannose--protein mannosyltransferase (EC 2.4.1.109). Genes: VIN7_0663 (H0GDQ5), VIN7_1008 (H0GED5), VIN7_4720 (H0GP20), VIN7_5385 (H0GQU0), VIN7_6057 (H0GSC7), VIN7_8158 (H0GX73)
  a di-trans,poly-cis-dolichyl beta-D-mannosyl phosphate + L-threonyl-[protein] = 3-O-(alpha-D-mannosyl)-L-threonyl-[protein] + a di-trans,poly-cis-dolichyl phosphate + H(+) [RHEA:53396]
  a di-trans,poly-cis-dolichyl beta-D-mannosyl phosphate + L-seryl-[protein] = 3-O-(alpha-D-mannosyl)-L-seryl-[protein] + a di-trans,poly-cis-dolichyl phosphate + H(+) [RHEA:17377]
Member: polyprenal reductase (EC 1.3.1.94). Genes: VIN7_2408 (H0GHY4), VIN7_7773 (H0GWB7)
  a di-trans,poly-cis-dolichal + NADP(+) = a di-trans,poly-cis-polyprenal + NADPH + H(+) [RHEA:80727]
Other members. Genes: VIN7_1285 (H0GEY7), VIN7_1835 (H0GGG9), VIN7_2668 (H0GIM0), VIN7_3794 (H0GL64), VIN7_4052 (H0GMB6), VIN7_4445 (H0GNB7), VIN7_6646 (H0GTQ5), VIN7_7197 (H0GV04), VIN7_8031 (H0GWX2), VIN7_9205 (H0GZF3), VIN7_9469 (H0GZX9), VIN7_9863 (H0H0X9), VIN7_9949 (H0H144)
